L-tyrosine biosynthesis I in Chordaria linearis
Subsystem of 16bestgem Chordaria linearis, a genome-scale metabolic model of Chordaria linearis. It holds 3 reactions and 8 genes.

1. Chorismate pyruvatemutase (CHORISMATEMUT-RXN)
   chorismate ⇌ prephenate  (cytosol)
   Genes: C_linearis_contig27_6954_1

2. prephenate dehydrogenase (NAD+) (PREPHENATEDEHYDROG-RXN)
   prephenate + NAD+ → 3-(4-hydroxyphenyl)pyruvate + CO2 + NADH  (cytosol)
   Genes: C_linearis_contig25_6280_1

3. L-Tyrosine:2-oxoglutarate aminotransferase (TYROSINE-AMINOTRANSFERASE-RXN)
   L-tyrosine + 2-oxoglutarate ⇌ 3-(4-hydroxyphenyl)pyruvate + L-glutamate  (cytosol)
   Genes: (C_linearis_contig53_12270_1) or (C_linearis_contig9_16485_1) or (C_linearis_contig60_13254_1) or (C_linearis_contig64_13732_1) or (C_linearis_contig116_1676_1) or (C_linearis_contig15_3359_1) or (C_linearis_contig25_6280_1)